A KEGG organism pathway
Organism: Fulvivirga lutea (Prokaryotes > Bacteria > Bacteroidota > Fulvivirga)
Derived from the reference map by orthology, which does not show that the pathway is active here.

## Interactions and regulation (reference wiring, genes placed by orthology)
  Key: -> activation, -| inhibition, => induced expression, =| repressed expression, --- binding, -+- dissociation, ..> indirect effect, -/- lost interaction, ... state change.
  JR347_03765 [acrA]/JR347_13690 [acrA] --- JR347_03760 [acrB]/JR347_13695 [acrB]
  the complex of JR347_03765 [acrA]/JR347_13690 [acrA] + JR347_03760 [acrB]/JR347_13695 [acrB] --- JR347_08525 [tolC] group (JR347_08525 [tolC], JR347_09600 [tolC], JR347_12225 [tolC], JR347_13700 [tolC], JR347_15360 [tolC])
  lpxA -> KDO2-lipid A

## Genes
  JR347_01250: N-acetylmuramoyl-L-alanine amidase [K01448; EC 3.5.1.28]
  JR347_03675: Do family serine endopeptidase [K04771; EC 3.4.21.107]
  JR347_03765: efflux RND transporter periplasmic adaptor subunit [K03585]
  JR347_13690: efflux RND transporter periplasmic adaptor subunit [K03585]
  JR347_03760: efflux RND transporter permease subunit [K18138]
  JR347_13695: efflux RND transporter permease subunit [K18138]
  JR347_08525: TolC family protein [K12340]
  JR347_09600: TolC family protein [K12340]
  JR347_12225: TolC family protein [K12340]
  JR347_13700: TolC family protein [K12340]
  JR347_15360: TolC family protein [K12340]
  lpxA (JR347_08415): acyl-ACP--UDP-N-acetylglucosamine O-acyltransferase [K00677; EC 2.3.1.129]

Name of this pathway: Cationic antimicrobial peptide (CAMP) resistance - Fulvivirga lutea
KEGG pathway fuv01503
Class: Human Diseases > Drug resistance: antimicrobial
